EMBL GEMs Janibacter corallicola NBRC 107790: Aromatic Compounds Degradation, Toluene Pathway
Organism: Janibacter corallicola NBRC 107790
18 reactions and 8 genes.
The model file names no subsystems; reactions are grouped by the subsystem or pathway that their identifiers have in BiGG, VMH, KEGG or MetaCyc, so a group may be only a fragment of its pathway.

1. Catechol 2 3 dioxygenase, EC 1.13.11.2
   O2 + Catechol → 2-Hydroxymuconate semialdehyde  (cytosol)
   Genes: WP_068249363.1

2. 2 Hydroxymuconate semialdehyde, EC 1.2.1.85
   H2O + Nicotinamide adenine dinucleotide + 2-Hydroxymuconate semialdehyde → 3 H+ + Nicotinamide adenine dinucleotide - reduced + 2-Hydroxymuconate  (cytosol)
   Genes: WP_068249386.1

3. 4 oxalocrotonate tautomerase, EC 5.3.2.6
   2-Hydroxymuconate ⇌ 4-oxalocrotonate  (cytosol)

4. 4 oxalocrotonate decarboxylase
   H+ + 4-oxalocrotonate → CO2 + 2-Oxopent-4-enoate  (cytosol)
   Genes: WP_068253150.1

5. 2 hydroxymuconic semi aldehyde, EC 3.7.1.9
   H2O + 2-Hydroxymuconate semialdehyde → Formate + 2 H+ + 2-Oxopent-4-enoate  (cytosol)
   Genes: WP_084342924.1

6. Toluene monooxygenase  pWW0, EC 1.14.13.-
   H+ + Nicotinamide adenine dinucleotide - reduced + O2 + P-methyltoluene → H2O + Nicotinamide adenine dinucleotide + 4-methylbenzyl alcohol  (cytosol)
   Genes: WP_068249376.1 and WP_068251441.1

7. Benzyl alcohol dehydrogenase, EC 1.1.1.90
   Nicotinamide adenine dinucleotide + 4-methylbenzyl alcohol → H+ + Nicotinamide adenine dinucleotide - reduced + P-methylbenzaldehyde  (cytosol)

8. Benzaldehyde dehydrogenase, EC 1.2.1.28, 1.2.1.3, 1.2.1.7
   H2O + Nicotinamide adenine dinucleotide + P-methylbenzaldehyde → 2 H+ + Nicotinamide adenine dinucleotide - reduced + P-toluate  (cytosol)

9. Benzoate 1 2 dioxygenase, EC 1.14.12.-
   H+ + Nicotinamide adenine dinucleotide - reduced + O2 + P-toluate → Nicotinamide adenine dinucleotide + Cis-1,2-Dihydroxy-4-methylcyclohexa-3,5-diene-1-carboxylate  (cytosol)

10. 1 2 dihydrodihydroxybenzoate dehydrogenase, EC 1.3.1.67
   Nicotinamide adenine dinucleotide + Cis-1,2-Dihydroxy-4-methylcyclohexa-3,5-diene-1-carboxylate → CO2 + Nicotinamide adenine dinucleotide - reduced + 4-Methylcatechol  (cytosol)

11. Catechol 2 3 dioxygenase, EC 1.13.11.2
   O2 + 4-Methylcatechol → H+ + 2-Hydroxy-5-methyl-cis,cis-muconic semialdehyde  (cytosol)
   Genes: WP_068249363.1

12. 2 Hydroxymuconate semialdehyde, EC 1.2.1.85
   H2O + Nicotinamide adenine dinucleotide + 2-Hydroxy-5-methyl-cis,cis-muconic semialdehyde → 2 H+ + Nicotinamide adenine dinucleotide - reduced + 2-Hydroxy-5-methyl-cis,cis-muconate  (cytosol)
   Genes: WP_068249386.1

13. 4 oxalocrotonate tautomerase  pXylene, EC 5.3.2.6
   2-Hydroxy-5-methyl-cis,cis-muconate ⇌ 2-oxo-5-methyl-cis-muconate  (cytosol)

14. 4 oxalocrotonate decarboxylase p xylene, EC 4.1.1.77
   H+ + 2-oxo-5-methyl-cis-muconate → CO2 + 2-Hydroxy-cis-hex-2,4-dienoate  (cytosol)
   Genes: WP_068253150.1

15. 2 oxopent 4 enoate hydratase p xylene, EC 4.2.1.132
   H2O + 2-Hydroxy-cis-hex-2,4-dienoate → 4-Hydroxy-2-oxohexanoic acid  (cytosol)
   Genes: WP_068249380.1

16. 4-hydroxy-2-oxopentanoate aldolase(p-xylene), EC 4.1.3.43
   4-Hydroxy-2-oxohexanoic acid → Propanal + Pyruvate  (cytosol)
   Genes: WP_068251844.1

17. 2 hydroxymuconic semi aldehyde  p xylene, EC 3.7.1.9
   H2O + 2-Hydroxy-5-methyl-cis,cis-muconic semialdehyde → Formate + H+ + 2-Hydroxy-cis-hex-2,4-dienoate  (cytosol)
   Genes: WP_084342924.1

18. Toluene monooxygenase  pWW0, EC 1.14.13, 1.14.13.
   H+ + Nicotinamide adenine dinucleotide - reduced + O2 + Toluene → H2O + Nicotinamide adenine dinucleotide + Benzyl alcohol  (cytosol)
   Genes: WP_068249376.1 and WP_068251441.1